L-lysine biosynthesis via DAP pathway in Heterodermia speciosa

Class: Amino-acid biosynthesis. Proteins placed by automatic annotation (unreviewed entries).

Sub-pathway: (S)-tetrahydrodipicolinate from L-aspartate
Step 2 of 4: aspartate-semialdehyde dehydrogenase (EC 1.2.1.11). Genes: HETSPECPRED_009786 (A0A8H3G9I3)
  L-aspartate 4-semialdehyde + phosphate + NADP(+) = 4-phospho-L-aspartate + NADPH + H(+) [RHEA:24284]
